Nicotinate and nicotinamide metabolism in Providencia huaxiensis
Subsystem of 2027290.27 (emmamglass/ProbioticsAndWomensHealth), a genome-scale metabolic model of Providencia huaxiensis. It holds 20 reactions and 36 genes.
The model file names no subsystems; reactions are grouped by the subsystem or pathway that their identifiers have in BiGG, VMH, KEGG or MetaCyc, so a group may be only a fragment of its pathway.
Gene identifiers with a prefix, such as prq:CYG50_19250, appear to be sequence matches in KEGG and can belong to other species.

1. 6-hydroxynicotinate 3-monooxygenase, EC 1.14.13.114
   6-Hydroxynicotinate + NADH + O2 + 2 H+ => 2,5-Dihydroxypyridine + H2O + NAD + CO2  (cytosol)
   Genes: prq:CYG50_19250

2. Nad(P)(+) Transhydrogenase (B-Specific), EC 1.6.1.1, 1.6.1.2, 1.6.1.3
   NAD + NADPH <=> NADH + NADP  (cytosol)
   Genes: prq:CYG50_17205 or prq:CYG50_06105 or prq:CYG50_06100

3. NAD diphosphatase, EC 3.6.1.22, 3.6.1.9
   H2O + NAD => Nicotinamide ribonucleotide + AMP + 2 H+  (cytosol)
   Genes: prq:CYG50_21435 or prq:CYG50_14080 or avr:B565_0743 or paea:R70723_31765 or mpa:MAP_3299c

4. Nicotinamide ribonucleotide phosphohydrolase, EC 3.1.3.5
   H2O + Nicotinamide ribonucleotide <=> N-Ribosylnicotinamide + Phosphate  (cytosol)
   Genes: prq:CYG50_03295 or prq:CYG50_20145 or prq:CYG50_21585 or prq:CYG50_21050

5. N-ribosylnicotinamide ribohydrolase, EC 3.2.2.-, 3.2.2.1
   H2O + N-Ribosylnicotinamide => H+ + Nicotinamide + beta-D-Ribofuranose  (cytosol)
   Genes: prq:CYG50_13410 or prq:CYG50_13085 or prq:CYG50_07195

6. Nicotinamidase, EC 3.5.1.19, 3.5.1.4
   Nicotinamide + H2O <=> Niacin + NH3  (cytosol)
   Genes: thy:A3L12_00405 or teu:TEU_04895 or prq:CYG50_04670

7. Nicotinate Phosphoribosyltransferase, EC 2.4.2.11
   PPi + Nicotinate ribonucleotide <=> PRPP + Niacin  (cytosol)
   Genes: prq:CYG50_09300 or aaxa:NCTC10138_01451

8. Nicotinate D-ribonucleoside:orthophosphate ribosyltransferase, EC 2.4.2.1
   Nicotinate D-ribonucleoside + Phosphate <=> H+ + Niacin + Ribose 1-phosphate  (cytosol)
   Genes: prg:RB151_006350 or prq:CYG50_16375

9. N-Ribosylnicotinamide:orthophosphate ribosyltransferase, EC 2.4.2.1
   Phosphate + N-Ribosylnicotinamide <=> H+ + Nicotinamide + Ribose 1-phosphate  (cytosol)
   Genes: prg:RB151_006350 or prq:CYG50_16375

10. ATP:N-ribosylnicotinamide 5'-phosphotransferase, EC 2.7.1.22
   ATP + N-Ribosylnicotinamide <=> ADP + H+ + Nicotinamide ribonucleotide  (cytosol)
   Genes: prq:CYG50_12445

11. Nicotinamide-D-ribonucleotide amidohydrolase, EC 3.5.1.42
   H2O + Nicotinamide ribonucleotide <=> NH3 + Nicotinate ribonucleotide  (cytosol)
   Genes: prq:CYG50_10895 or zdf:AN401_16615

12. Deamino-NAD+ nucleotidohydrolase, EC 3.6.1.22, 3.6.1.9
   Deamido-NAD + H2O <=> AMP + 2 H+ + Nicotinate ribonucleotide  (cytosol)
   Genes: prq:CYG50_21435 or prq:CYG50_14080 or avr:B565_0743 or paea:R70723_31765 or mpa:MAP_3299c

13. Nicotinate D-ribonucleotide phosphohydrolase, EC 3.1.3.5
   H2O + Nicotinate ribonucleotide => Nicotinate D-ribonucleoside + Phosphate  (cytosol)
   Genes: prq:CYG50_03295 or prq:CYG50_20145 or prq:CYG50_21585 or prq:CYG50_21050

14. Atp:Nicotinamide-Nucleotide Adenylyltransferase, Nucleus, EC 2.7.7.1, 2.7.7.18
   ATP + Nicotinate ribonucleotide => PPi + Deamido-NAD  (cytosol)
   Genes: gdj:Gdia_1083 or prq:CYG50_10575 or prq:CYG50_12445

15. Nad(+) Synthase (Glutamine-Hydrolysing), EC 6.3.5.1
   H2O + ATP + L-Glutamine + Deamido-NAD => NAD + PPi + AMP + L-Glutamate + 2 H+  (cytosol)
   Genes: prq:CYG50_01960 or lhk:LHK_01269

16. Atp:Nicotinamide-Nucleotide Adenylyltransferase, Nucleus, EC 2.7.7.1, 2.7.7.18
   ATP + Nicotinamide ribonucleotide <=> NAD + PPi  (cytosol)
   Genes: gdj:Gdia_1083 or prq:CYG50_10575 or prq:CYG50_12445

17. Rxnbwi-19.X, EC 2.7.1.23
   ATP + NAD <=> NADP + ADP + H+  (cytosol)
   Genes: prq:CYG50_01740 or pcay:FRD00_27810

18. N-Formylmaleamic Acid Amidohydrolase, EC 3.5.1.106
   N-Formyl maleamic acid + H2O <=> Maleamate + Formate + H+  (cytosol)
   Genes: llu:AKJ09_06885

19. L-Aspartate Oxidase, EC 1.4.3.16
   O2 + L-Aspartate => H2O2 + Iminoaspartate  (cytosol)
   Genes: prq:CYG50_01790

20. Quinolinate Synthase, EC 2.5.1.72
   Iminoaspartate + Glycerone-phosphate => 2 H2O + Phosphate + H+ + Quinolinate  (cytosol)
   Genes: saga:M5M_19155 or prq:CYG50_10220